Folate transport and metabolism - Colossoma macropomum (tambaqui)
KEGG pathway cmao04981
Organism: Colossoma macropomum (tambaqui) (Eukaryotes > Animals > Fishes > Characiformes)
Genes are placed on KEGG's reference pathway by orthology. The organism may not use every step.
Class: Organismal Systems > Digestive system

Genes
* zgc:153031 (118817999): dihydrofolate reductase [K00287; EC 1.5.1.3]
* dhfr (118827620): dihydrofolate reductase [K00287; EC 1.5.1.3]
* mthfd1a (118815677): methylenetetrahydrofolate dehydrogenase (NADP+) / methenyltetrahydrofolate cyclohydrolase / formyltetrahydrofolate synthetase [K00288; EC 1.5.1.5, 3.5.4.9, 6.3.4.3]
* mthfd1b (118823931): methylenetetrahydrofolate dehydrogenase (NADP+) / methenyltetrahydrofolate cyclohydrolase / formyltetrahydrofolate synthetase [K00288; EC 1.5.1.5, 3.5.4.9, 6.3.4.3]
* bhmt (118820406): betaine--homocysteine S-methyltransferase 1 [K00544; EC 2.1.1.5]
* zgc:172121 (118808011): homocysteine S-methyltransferase YbgG isoform X1 [K00547; EC 2.1.1.10]
* mtr (118809053): methionine synthase [K00548; EC 2.1.1.13]
* tyms (118825810): thymidylate synthase [K00560; EC 2.1.1.45]
* shmt1 (118805704): serine hydroxymethyltransferase, cytosolic [K00600; EC 2.1.2.1]
* shmt2 (118808470): serine hydroxymethyltransferase, mitochondrial [K00600; EC 2.1.2.1]
* fpgs (118820460): folylpolyglutamate synthase [K01930; EC 6.3.2.17]
* mthfs (118818600): 5-formyltetrahydrofolate cyclo-ligase [K01934; EC 6.3.3.2]
* abcc6a (118807808): ATP-binding cassette, subfamily C (CFTR/MRP), member 1 [K05665; EC 7.6.2.3]
* abcc1 (118820909): ATP-binding cassette, subfamily C (CFTR/MRP), member 1 [K05665; EC 7.6.2.3]
* 118821855: ATP-binding cassette, subfamily C (CFTR/MRP), member 1 [K05665; EC 7.6.2.3]
* abcc3 (118809513): ATP-binding cassette, subfamily C (CFTR/MRP), member 3 [K05667]
* wu:fb13g09 (118811428): ATP-binding cassette, subfamily C (CFTR/MRP), member 5 [K05668]
* abcc5 (118817907): ATP-binding cassette, subfamily C (CFTR/MRP), member 5 [K05668]
* abcc4 (118808088): ATP-binding cassette, subfamily C (CFTR/MRP), member 4 [K05673]
* abcg2b (118798332): ATP-binding cassette, subfamily G (WHITE), member 2 [K05681]
* abcg2d (118809989): ATP-binding cassette, subfamily G (WHITE), member 2 [K05681]
* abcg2c (118810168): ATP-binding cassette, subfamily G (WHITE), member 2 [K05681]
* abcg2a (118822822): ATP-binding cassette, subfamily G (WHITE), member 2 [K05681]
* slc22a6l (118820693): MFS transporter, OCT family, solute carrier family 22 (organic anion transporter), member 6 [K08203]
* folr (118802299): folate receptor [K13649]
* slco2b1 (118819788): solute carrier organic anion transporter family, member 2B [K14352]
* slc19a1 (118808122): solute carrier family 19 (folate transporter), member 1 [K14609]
* slc46a1 (118803307): MFS transporter, PCFT/HCP family, solute carrier family 46 (folate transporter), member 1 [K14613]
* zgc:174356 (118823610): MFS transporter, PCFT/HCP family, solute carrier family 46 (folate transporter), member 1 [K14613]
* mthfr (118813595): methylenetetrahydrofolate reductase (NADPH) [K25004; EC 1.5.1.53]
